Pathway: Phospholipase D signaling pathway - Ursus maritimus (polar bear)
KEGG pathway umr04072
Organism: Ursus maritimus (polar bear) (Eukaryotes > Animals > Mammals > Carnivora)
Genes are placed on KEGG's reference pathway by orthology. The organism may not use every step.
Class: Environmental Information Processing > Signal transduction

Phospholipase D (PLD) is an essential enzyme responsible for the production of the lipid second messenger phosphatidic acid (PA), which is involved in fundamental cellular processes, including membrane trafficking, actin cytoskeleton remodeling, cell proliferation and cell survival. PLD activity can be stimulated by a large number of cell surface receptors and is elaborately regulated by intracellular factors, including protein kinase C isoforms, small GTPases of the ARF, Rho and Ras families and the phosphoinositide, phosphatidylinositol 4,5-bisphosphate (PIP2). The PLD-produced PA activates signaling proteins and acts as a node within the membrane to which signaling proteins translocate. Several signaling proteins, including Raf-1 and mTOR, directly bind PA to mediate translocation or activation, respectively.

Interactions and regulation (reference wiring, genes placed by orthology)
- Key: -> activation, -| inhibition, => induced expression, =| repressed expression, --- binding, -+- dissociation, ..> indirect effect, -/- lost interaction, ... state change.
- EGF -> EGFR group (EGFR, PDGFRA, PDGFRB, KIT, INSR)
- EGFR group -> GRB2; SHC1 group (SHC1, SHC2, SHC3, SHC4); GAB1/GAB2; PTPN11/103682087 [PTPN11]; PIK3CD group (PIK3CD, PIK3CA, PIK3CB, PIK3R1, PIK3R3, PIK3R2)
- SHC1 group -> SOS2/SOS1
- SOS2/SOS1 -> HRAS group (HRAS, KRAS, NRAS, MRAS, RRAS, RRAS2, 103669173 [HRAS])
- HRAS group -> RALGDS
- RALGDS -> RALA/RALB
- RALA/RALB -> PLD1/103660447 [PLD1_2]
- PLD1/103660447 [PLD1_2] -> Phosphatidate
- Phosphatidate -> MTOR; SPHK2/SPHK1; RAF1; PIP5K1B/PIP5K1A/PIP5K1C
- RAF1 -> MAP2K1/MAP2K2 (phosphorylation)
- MAP2K1/MAP2K2 -> MAPK3/MAPK1 (phosphorylation)
- SPHK2/SPHK1 -> Sphingosine 1-phosphate
- PIP5K1B/PIP5K1A/PIP5K1C -> 1-Phosphatidyl-D-myo-inositol 4,5-bisphosphate
- 1-Phosphatidyl-D-myo-inositol 4,5-bisphosphate -> PLD1/103660447 [PLD1_2]
- GRB2 -> SOS2/SOS1
- PTPN11/103682087 [PTPN11] -> SOS2/SOS1
- GAB1/GAB2 -> SOS2/SOS1
- PIK3CD group -> Phosphatidylinositol-3,4,5-trisphosphate
- Phosphatidylinositol-3,4,5-trisphosphate -> AKT2/AKT3/AKT1; ARF1/ARF6/103665610 [ARF1_2]; RHOA
- AKT2/AKT3/AKT1 -| TSC1/TSC2 (phosphorylation)
- TSC1/TSC2 -| RHEB
- RHEB -> MTOR
- RHOA -> PLD1/103660447 [PLD1_2]
- ARF1/ARF6/103665610 [ARF1_2] -> PLD1/103660447 [PLD1_2]
- PDGFA group (PDGFA, PDGFB, PDGFC, PDGFD) -> EGFR group
- KITLG -> EGFR group
- INS -> EGFR group
- PLCG1/PLCG2 -> D-myo-Inositol 1,4,5-trisphosphate; Diacylglycerol
- Diacylglycerol -> PRKCA
- PRKCA -> PLD1/103660447 [PLD1_2]
- F2 -> AGTR1 group (AGTR1, GRM1, GRM2, GRM3, GRM4, GRM5, GRM6, GRM7, AVPR1A, AVPR1B, AVPR2, LPAR1, LPAR2, LPAR3, LPAR4, LPAR5, LPAR6, PTGFR, CXCR1, 103676623 [GRM8], 103680475 [AVPR1B], 103680927 [AVPR1B], 103680928 [AVPR1B], 103662772 [CXCR2])
- AGTR1 group -> PLCB1 group (PLCB1, PLCB4, PLCB3, 103673552 [PLCB], 121099746 [PLCB]) (indirect effect)
- AGTR1 group -> GNA12; GNA13; 103670935 [GNAS]/103670936 [GNAS]
- GNA12 -> PTK2B
- PTK2B -> RHOA
- PLCB1 group -> Diacylglycerol
- 103670935 [GNAS]/103670936 [GNAS] -> ADCY1 group (ADCY1, ADCY2, ADCY3, ADCY4, ADCY5, ADCY6, ADCY7, ADCY8, ADCY9)
- ADCY1 group -> 3',5'-Cyclic AMP
- 3',5'-Cyclic AMP -> RAPGEF3/RAPGEF4
- RAPGEF3/RAPGEF4 -> RRAS/RRAS2
- RRAS/RRAS2 -> PLD1/103660447 [PLD1_2]
- GNA13 -> PIK3CG/PIK3R6/PIK3R5
- PIK3CG/PIK3R6/PIK3R5 -> Phosphatidylinositol-3,4,5-trisphosphate
- Phosphatidylinositol-3,4,5-trisphosphate -> CYTH2 group (CYTH2, CYTH1, CYTH3, CYTH4)
- CYTH2 group -> ARF1/103665610 [ARF1_2]
- ARF1/103665610 [ARF1_2] -> PLD1/103660447 [PLD1_2]
- AGT -> AGTR1 group
- FCER1A group (FCER1A, FCER1G, 103661310 [MS4A2], 103661312 [MS4A2], 103661314 [MS4A2]) -> FYN; SYK
- FYN -> GAB2 (phosphorylation)
- GAB2 -> PIK3CD group
- SYK -> GAB2 (phosphorylation)
- AVP -> AGTR1 group
- Prostaglandin F2alpha -> AGTR1 group
- 1-Acyl-sn-glycerol 3-phosphate -> AGTR1 group
- L-Glutamate -> AGTR1 group
- CXCL8 -> AGTR1 group

Genes
- LPAR5 (103656231): lysophosphatidic acid receptor 5 [K08390]
- AVPR1A (103656824): vasopressin V1a receptor [K04226]
- CYTH2 (103657093): cytohesin-2 [K18441]
- RRAS (103657130): ras-related protein R-Ras isoform X2 [K07829]
- SPHK2 (103657238): sphingosine kinase 2 isoform X1 [K04718; EC 2.7.1.91]
- MAPK3 (103657827): mitogen-activated protein kinase 3 isoform X1 [K04371; EC 2.7.11.24]
- PDGFC (103658054): platelet-derived growth factor C isoform X2 [K05450]
- GAB1 (103658080): GRB2-associated-binding protein 1 isoform X1 [K09593]
- RALB (103658585): ras-related protein Ral-B [K07835]
- GRM3 (103658785): metabotropic glutamate receptor 3 [K04606]
- DGKB (103658830): diacylglycerol kinase beta isoform X1 [K00901; EC 2.7.1.107]
- RAPGEF4 (103659569): rap guanine nucleotide exchange factor 4 [K04351]
- KITLG (103660144): LOW QUALITY PROTEIN: kit ligand [K05461]
- 103660447: phospholipase D2 isoform X1 [K01115; EC 3.1.4.4]
- PIK3R6 (103660496): phosphoinositide 3-kinase regulatory subunit 6 [K21290]
- PIK3R5 (103660497): phosphoinositide 3-kinase regulatory subunit 5 [K21290]
- AGPAT4 (103660824): 1-acyl-sn-glycerol-3-phosphate acyltransferase delta [K13523; EC 2.3.1.51, 2.3.1.-]
- RHEB (103660943): GTP-binding protein Rheb isoform X1 [K07208]
- AKT2 (103661038): RAC-beta serine/threonine-protein kinase isoform X1 [K04456; EC 2.7.11.1]
- PTPN11 (103661289): tyrosine-protein phosphatase non-receptor type 11 isoform X1 [K07293; EC 3.1.3.48]
- 103661310: high affinity immunoglobulin epsilon receptor subunit beta [K08090]
- 103661312: membrane-spanning 4-domains subfamily A member 3 isoform X1 [K08090]
- 103661314: high affinity immunoglobulin epsilon receptor subunit beta [K08090]
- ADCY8 (103661704): adenylate cyclase type 8 [K08048; EC 4.6.1.1]
- EGF (103661742): pro-epidermal growth factor isoform X2 [K04357]
- AGT (103661870): angiotensinogen [K09821]
- PLCG2 (103662093): 1-phosphatidylinositol 4,5-bisphosphate phosphodiesterase gamma-2 isoform X1 [K05859; EC 3.1.4.11]
- PDGFD (103662543): platelet-derived growth factor D isoform X1 [K05450]
- DGKD (103662659): diacylglycerol kinase delta isoform X1 [K00901; EC 2.7.1.107]
- 103662772: C-X-C chemokine receptor type 2 [K05050]
- CXCR1 (103662893): C-X-C chemokine receptor type 1 [K04175]
- LPAR3 (103662965): lysophosphatidic acid receptor 3 [K04294]
- PTGFR (103662981): prostaglandin F2-alpha receptor [K04262]
- SHC3 (103663185): SHC-transforming protein 3 isoform X1 [K17448]
- SYK (103663192): tyrosine-protein kinase SYK isoform X1 [K05855; EC 2.7.10.2]
- PIP5K1B (103663244): phosphatidylinositol 4-phosphate 5-kinase type-1 beta [K00889; EC 2.7.1.68]
- PIK3R1 (103663617): phosphatidylinositol 3-kinase regulatory subunit alpha isoform X3 [K02649]
- PLPP1 (103663676): phospholipid phosphatase 1 isoform X1 [K01080; EC 3.1.3.4, 3.1.3.113, 3.1.3.114, 3.1.3.115]
- PDGFRB (103664600): platelet-derived growth factor receptor beta isoform X1 [K05089; EC 2.7.10.1]
- KRAS (103665244): GTPase KRas isoform X1 [K07827]
- CXCL8 (103665307): interleukin-8 [K10030]
- SOS2 (103665409): son of sevenless homolog 2 isoform X1 [K03099]
- ARF6 (103665472): ADP-ribosylation factor 6 [K07941]
- GRM4 (103665551): metabotropic glutamate receptor 4 [K04607]
- 103665610: ADP-ribosylation factor 2 [K07937]
- GNA13 (103665670): guanine nucleotide-binding protein subunit alpha-13 [K04639]
- GRB2 (103665736): growth factor receptor-bound protein 2 [K04364]
- CYTH1 (103665788): cytohesin-1 isoform X3 [K18441]
- PRKCA (103665907): protein kinase C alpha type isoform X1 [K02677; EC 2.7.11.13]
- SPHK1 (103665951): sphingosine kinase 1 isoform X1 [K04718; EC 2.7.1.91]
- MTOR (103666660): serine/threonine-protein kinase mTOR [K07203; EC 2.7.11.1]
- AKT3 (103666688): RAC-gamma serine/threonine-protein kinase isoform X1 [K04456; EC 2.7.11.1]
- PIK3CD (103666874): phosphatidylinositol 4,5-bisphosphate 3-kinase catalytic subunit delta isoform [K00922; EC 2.7.1.153]
- GRM1 (103666935): LOW QUALITY PROTEIN: metabotropic glutamate receptor 1 [K04603]
- DGKK (103667275): diacylglycerol kinase kappa [K00901; EC 2.7.1.107]
- DGKE (103667474): diacylglycerol kinase epsilon [K00901; EC 2.7.1.107]
- PIP5K1A (103667518): phosphatidylinositol 4-phosphate 5-kinase type-1 alpha isoform X1 [K00889; EC 2.7.1.68]
- SHC1 (103668383): SHC-transforming protein 1 isoform X2 [K06279]
- ADCY9 (103668547): adenylate cyclase type 9 [K08049; EC 4.6.1.1]
- PLA2G4A (103668635): cytosolic phospholipase A2 isoform X1 [K16342; EC 3.1.1.4]
- TSC2 (103668779): tuberin isoform X1 [K07207]
- DGKI (103669115): LOW QUALITY PROTEIN: diacylglycerol kinase iota [K00901; EC 2.7.1.107]
- 103669173: LOW QUALITY PROTEIN: GTPase HRas-like [K02833]
- DNM3 (103669226): dynamin-3 isoform X1 [K01528; EC 3.6.5.5]
- MAPK1 (103669286): mitogen-activated protein kinase 1 [K04371; EC 2.7.11.24]
- NRAS (103669422): GTPase NRas [K07828]
- RAF1 (103669540): RAF proto-oncogene serine/threonine-protein kinase isoform X1 [K04366; EC 2.7.11.1]
- GRM7 (103669589): metabotropic glutamate receptor 7 [K04609]
- PLCG1 (103669754): 1-phosphatidylinositol 4,5-bisphosphate phosphodiesterase gamma-1 isoform X1 [K01116; EC 3.1.4.11]
- GNA12 (103669942): guanine nucleotide-binding protein subunit alpha-12 [K04346]
- CYTH3 (103669968): cytohesin-3 [K18441]
- PDGFA (103670054): platelet-derived growth factor subunit A [K04359]
- TSC1 (103670250): hamartin [K07206]
- RALGDS (103670397): ral guanine nucleotide dissociation stimulator isoform X1 [K08732]
- DNM1 (103670446): dynamin-1 isoform X1 [K01528; EC 3.6.5.5]
- PLPP3 (103670677): phospholipid phosphatase 3 [K01080; EC 3.1.3.4, 3.1.3.113, 3.1.3.114, 3.1.3.115]
- PIK3R3 (103670766): phosphatidylinositol 3-kinase regulatory subunit gamma [K02649]
- 103670935: guanine nucleotide-binding protein G(s) subunit alpha [K04632]
- 103670936: guanine nucleotide-binding protein G(s) subunit alpha [K04632]
- AVPR1B (103671018): vasopressin V1b receptor [K04227]
- HRAS (103671035): GTPase HRas isoform X3 [K02833]
- ADCY3 (103671685): adenylate cyclase type 3 [K08043; EC 4.6.1.1]
- SOS1 (103671891): son of sevenless homolog 1 isoform X1 [K03099]
- FCER1G (103672015): high affinity immunoglobulin epsilon receptor subunit gamma [K07983]
- FCER1A (103672060): high affinity immunoglobulin epsilon receptor subunit alpha [K08089]
- F2 (103672390): prothrombin [K01313; EC 3.4.21.5]
- DGKZ (103672392): diacylglycerol kinase zeta isoform X1 [K00901; EC 2.7.1.107]
- PDGFRA (103672737): platelet-derived growth factor receptor alpha isoform X1 [K04363; EC 2.7.10.1]
- KIT (103672804): mast/stem cell growth factor receptor Kit isoform X1 [K05091; EC 2.7.10.1]
- PLA2G4E (103673432): cytosolic phospholipase A2 epsilon [K16342; EC 3.1.1.4]
- PLA2G4F (103673531): cytosolic phospholipase A2 zeta [K16342; EC 3.1.1.4]
- PLA2G4D (103673532): cytosolic phospholipase A2 delta [K16342; EC 3.1.1.4]
- 103673552: 1-phosphatidylinositol 4,5-bisphosphate phosphodiesterase beta-2 [K05858; EC 3.1.4.11]
- ADCY7 (103673916): adenylate cyclase type 7 isoform X1 [K08047; EC 4.6.1.1]
- PLCB1 (103674425): 1-phosphatidylinositol 4,5-bisphosphate phosphodiesterase beta-1 isoform X1 [K05858; EC 3.1.4.11]
- PLCB4 (103674426): 1-phosphatidylinositol 4,5-bisphosphate phosphodiesterase beta-4 [K05858; EC 3.1.4.11]
- AVP (103674521): arginine vasopressin [K05242]
- RALA (103674594): ras-related protein Ral-A [K07834]
- PIK3CG (103674633): phosphatidylinositol 4,5-bisphosphate 3-kinase catalytic subunit gamma isoform isoform X1 [K21289; EC 2.7.1.153]
- EGFR (103674660): epidermal growth factor receptor [K04361; EC 2.7.10.1]
- ADCY1 (103674675): adenylate cyclase type 1 [K08041; EC 4.6.1.1]
- GRM2 (103674782): metabotropic glutamate receptor 2 isoform X1 [K04605]
- RHOA (103674825): transforming protein RhoA [K04513]
- LPAR2 (103675138): lysophosphatidic acid receptor 2 [K04291]
- PIK3R2 (103675162): phosphatidylinositol 3-kinase regulatory subunit beta [K02649]
- AGPAT2 (103675286): 1-acyl-sn-glycerol-3-phosphate acyltransferase beta isoform X1 [K13509; EC 2.3.1.51]
- GRM5 (103675379): LOW QUALITY PROTEIN: metabotropic glutamate receptor 5 [K04604]
- RAPGEF3 (103675595): rap guanine nucleotide exchange factor 3 [K08014]
- ADCY6 (103675618): adenylate cyclase type 6 [K08046; EC 4.6.1.1]
- LPAR4 (103675824): lysophosphatidic acid receptor 4 [K04275]
- PTK2B (103675966): protein-tyrosine kinase 2-beta isoform X1 [K05871; EC 2.7.10.2]
- DGKG (103676060): diacylglycerol kinase gamma isoform X1 [K00901; EC 2.7.1.107]
- PIK3CA (103676125): phosphatidylinositol 4,5-bisphosphate 3-kinase catalytic subunit alpha isoform [K00922; EC 2.7.1.153]
- PLD1 (103676145): phospholipase D1 [K01115; EC 3.1.4.4]
- INSR (103676308): insulin receptor [K04527; EC 2.7.10.1]
- CYTH4 (103676404): cytohesin-4 [K18441]
- PDGFB (103676520): platelet-derived growth factor subunit B isoform X1 [K17386]
- 103676623: metabotropic glutamate receptor 8 isoform X1 [K04610]
- SHC4 (103676722): SHC-transforming protein 4 [K17449]
- AKT1 (103676878): RAC-alpha serine/threonine-protein kinase [K04456; EC 2.7.11.1]
- DGKQ (103676883): diacylglycerol kinase theta [K00901; EC 2.7.1.107]
- AGPAT5 (103676939): 1-acyl-sn-glycerol-3-phosphate acyltransferase epsilon [K19007; EC 2.3.1.51]
- FYN (103676988): tyrosine-protein kinase Fyn isoform X1 [K05703; EC 2.7.10.2]
- DGKH (103677563): diacylglycerol kinase eta isoform X1 [K00901; EC 2.7.1.107]
- LPAR6 (103677601): lysophosphatidic acid receptor 6 [K04273]
- GAB2 (103678081): GRB2-associated-binding protein 2 isoform X3 [K08091]
- AGTR1 (103678133): type-1 angiotensin II receptor [K04166]
- LPAR1 (103678568): LOW QUALITY PROTEIN: lysophosphatidic acid receptor 1 [K04289]
- PIK3CB (103678592): phosphatidylinositol 4,5-bisphosphate 3-kinase catalytic subunit beta isoform isoform X1 [K00922; EC 2.7.1.153]
- MRAS (103678665): ras-related protein M-Ras isoform X1 [K07831]
- DNM2 (103678718): dynamin-2 isoform X1 [K23484; EC 3.6.5.5]
- ADCY5 (103678826): adenylate cyclase type 5 [K08045; EC 4.6.1.1]
- ARF1 (103678859): ADP-ribosylation factor 1 [K07937]
- MAP2K1 (103679064): dual specificity mitogen-activated protein kinase kinase 1 [K04368; EC 2.7.12.2]
- ADCY2 (103679250): adenylate cyclase type 2 [K08042; EC 4.6.1.1]
- ADCY4 (103679331): adenylate cyclase type 4 isoform X2 [K08044; EC 4.6.1.1]
- PLCB3 (103679549): 1-phosphatidylinositol 4,5-bisphosphate phosphodiesterase beta-3 [K05858; EC 3.1.4.11]
- GRM6 (103680010): metabotropic glutamate receptor 6 [K04608]
- 103680475: LOW QUALITY PROTEIN: vasopressin V1b receptor-like [K04227]
- AGPAT3 (103680700): 1-acyl-sn-glycerol-3-phosphate acyltransferase gamma [K13523; EC 2.3.1.51, 2.3.1.-]
- 103680927: LOW QUALITY PROTEIN: vasopressin V1b receptor-like [K04227]
- 103680928: vasopressin V1b receptor-like [K04227]
- PLPP2 (103681620): phospholipid phosphatase 2 [K01080; EC 3.1.3.4, 3.1.3.113, 3.1.3.114, 3.1.3.115]
- SHC2 (103681753): SHC-transforming protein 2 isoform X1 [K17447]
- PIP5K1C (103681825): phosphatidylinositol 4-phosphate 5-kinase type-1 gamma isoform X1 [K00889; EC 2.7.1.68]
- MAP2K2 (103681834): dual specificity mitogen-activated protein kinase kinase 2 [K04369; EC 2.7.12.2]
- 103682087: tyrosine-protein phosphatase non-receptor type 11-like [K07293; EC 3.1.3.48]
- AGPAT1 (103682278): 1-acyl-sn-glycerol-3-phosphate acyltransferase alpha isoform X2 [K13509; EC 2.3.1.51]
- RRAS2 (103682372): LOW QUALITY PROTEIN: ras-related protein R-Ras2 [K07830]
- DGKA (103682485): diacylglycerol kinase alpha isoform X2 [K00901; EC 2.7.1.107]
- 121099746: 1-phosphatidylinositol 4,5-bisphosphate phosphodiesterase beta-2 isoform X1 [K05858; EC 3.1.4.11]
- INS (121099769): insulin [K04526]
- AVPR2 (121102044): vasopressin V2 receptor [K04228]

Compounds on the reference map, across all species
L-Glutamate; Calcium cation; Diacylglycerol; Phosphatidate; 3',5'-Cyclic AMP; Prostaglandin F2alpha; 1-Acyl-sn-glycerol 3-phosphate; D-myo-Inositol 1,4,5-trisphosphate; 1-Phosphatidyl-D-myo-inositol 4,5-bisphosphate; Phosphatidylinositol-3,4,5-trisphosphate; Sphingosine 1-phosphate

Related pathways
- Glycerolipid metabolism; MAPK signaling pathway; Ras signaling pathway; Calcium signaling pathway; cAMP signaling pathway; Sphingolipid signaling pathway; Endocytosis; mTOR signaling pathway; PI3K-Akt signaling pathway; Fc epsilon RI signaling pathway
